Organism: Adhaeribacter soli. Proteins placed by automatic annotation (unreviewed entries).

Sub-pathway: thiamine diphosphate from thiamine phosphate
Step 1 of 1: thiamine-phosphate kinase (EC 2.7.4.16). Genes: thiL (F0P94_11650, A0A5N1IRN6)
  thiamine phosphate + ATP = thiamine diphosphate + ADP [RHEA:15913]

Pathway: thiamine diphosphate biosynthesis (cofactor biosynthesis) in Adhaeribacter soli.
